L-arabinose degradation via L-ribulose in Pedobacter rhizosphaerae

Class: Carbohydrate degradation. Proteins placed by automatic annotation (unreviewed entries).

Sub-pathway: D-xylulose 5-phosphate from L-arabinose (bacterial route)
Step 1 of 3: L-arabinose isomerase (EC 5.3.1.4). Genes: araA (SAMN04488023_10311, A0A1H9KI19)
  beta-L-arabinopyranose = L-ribulose [RHEA:14821]
